Organism: Streptomyces globosus. Proteins placed by automatic annotation (unreviewed entries).

Member: 3-hydroxyacyl-CoA dehydrogenase (EC 1.1.1.35). Genes: C0216_08940 (A0A344TY52), C0216_10570 (A0A344TYX3)
  a (3S)-3-hydroxyacyl-CoA + NAD(+) = a 3-oxoacyl-CoA + NADH + H(+) [RHEA:22432]

Pathway: fatty acid beta-oxidation (lipid metabolism) in Streptomyces globosus.
